Reactions with no subsystem in Faecalibacillus faecis
Subsystem of 2126739.4 (emmamglass/ProbioticsAndWomensHealth), a genome-scale metabolic model of Faecalibacillus faecis. It holds 103 reactions and 127 genes.
Gene identifiers with a prefix, such as spat:A0O21_05320, appear to be sequence matches in KEGG and can belong to other species.

- Vitamin K + NADH + H+ ⇌ Reduced Vitamin K + NAD in the cytosol. NADH:(quinone-acceptor) oxidoreductase (EC 1.6.5.2), encoded by spat:A0O21_05320 or psab:PSAB_07070 or marr:BKP56_02550.
- tRNA with a 3' cytidine + CTP ⇌ tRNA with a 3' CC + PPi + H+ in the cytosol. CTP:tRNA cytidylyltransferase (EC 2.7.7.72), encoded by dak:DaAHT2_2074 or erm:EYR00_00700.
- tRNA with a 3' CC + ATP ⇌ tRNA with a 3' CCA end + PPi + H+ in the cytosol. ATP:tRNA adenylyltransferase (EC 2.7.7.72), encoded by dak:DaAHT2_2074 or erm:EYR00_00700.
- Glycodeoxycholate + H2O ⇌ Deoxycholate + Glycine in the cytosol. Glycodeoxycholate amidohydrolase (EC 3.5.1.24), encoded by cmiu:B1H56_09150.
- 0.5 L-Alanine + 0.25 L-Arginine + 0.5 L-Asparagine + 0.5 L-Aspartate + 0.05 L-Cysteine + 0.25 L-Glutamine + 0.5 L-Glutamate + 0.5 Glycine + 0.05 L-Histidine + 0.5 L-Isoleucine + 0.5 L-Leucine + 0.5 L-Lysine + 0.25 L-Methionine + 0.5 L-Phenylalanine + 0.25 L-Proline + 0.5 L-Serine + 0.5 L-Threonine + 0.05 L-Tryptophan + 0.25 L-Tyrosine + 0.5 L-Valine + H2O + 20 ATP → Protein biosynthesis + 20 ADP + 20 Phosphate in the cytosol. Protein biosynthesis, no gene assigned.
- 0.4 Protein biosynthesis + 0.15 RNA transcription + 0.05 DNA replication + 0.05 Lipid + 0.2 Cell Wall polymer + 0.2 Cofactor Pool + 20 H2O + 20 ATP → Biomass + 20 ADP + 20 Phosphate in the cytosol. Biomass Reaction, no gene assigned.
- Taurodeoxycholate + H2O ⇌ Taurine + Deoxycholate in the cytosol. Taurodeoxycholate amidohydrolase (EC 3.5.1.24), encoded by cmiu:B1H56_09150.
- N-Acetylmuramoyl-Ala + H2O ⇌ N-Acetyl-D-muramoate + L-Alanine in the cytosol. N-Acetylmuramoyl-Ala amidohydrolase (EC 3.5.1.28), encoded by erm:EYR00_00685 or cbl:CLK_2505 or cbol:CGC65_22710 or scp:HMPREF0833_11374 or bpro:PMF13cell1_04454 or elm:ELI_3850 or roc:HF520_02550 or cth:Cthe_0605 or obj:EIO64_07500 or erm:EYR00_13410 or micg:GJV80_20440 or erm:EYR00_12785 or lys:LBYS11_15145 or adg:Adeg_1626.
- Base Q + tRNA guanine ⇌ tRNA queuine + Guanine in the cytosol. tRNA-guanine:queuine tRNA-ribosyltransferase (EC 2.4.2.29), encoded by erm:EYR00_13565 or psf:PSE_3210.
- cellobiose 6-phoshate + H2O ⇌ beta-D-Glucose + beta-D-Glucose 6-phosphate in the cytosol. 6-Phospho-Beta-D-Glucosyl-(1->4)-D-Glucose 6-Phosphoglucohydrolase (EC 3.2.1.86), encoded by erm:EYR00_07500 or erm:EYR00_00545 or csr:Cspa_c10510 or psub:Pelsub_P0813 or erm:EYR00_10105 or erm:EYR00_12035 or erm:EYR00_13765 or eav:EH197_21700 or ciu:G4D55_09455 or aarg:Aargi30884_17620 or aarg:Aargi30884_17650 or erm:EYR00_01990 or ful:C4N20_06570 or csr:Cspa_c47730 or erm:EYR00_01930 or spat:A0O21_05415 or erm:EYR00_11150 or erm:EYR00_10095 or aarg:Aargi30884_19660 or erm:EYR00_01400 or erm:EYR00_12635 or stb:SGPB_1489 or erm:EYR00_06920 or efc:EFAU004_00368.
- Fructoselysine 6-phosphate + H2O ⇌ D-Lysine + beta-D-Glucose 6-phosphate in the cytosol. R08125 (EC 3.5.-.-), encoded by bum:AXG89_20475.
- 2 GTP ⇌ cdiGMP + 2 PPi + 2 H+ in the cytosol. Pled (EC 2.7.7.65), encoded by mmet:MCMEM_0128 or mfz:AOB57_012800 or ocy:OSSY52_11900 or wsu:WS0344 or jab:VN23_20610 or mls:MSLAZ_1145 or ask:EI285_05255 or tjr:TherJR_1765 or dto:TOL2_C38020 or sphy:CHN51_07405 or marn:LN42_10555 or mej:Q7A_2505 or dsf:UWK_00201 or dsx:GD604_12160 or gtl:EP073_00665 or sua:Saut_1873 or asui:ASUIS_0590 or apai:APAC_1791 or cad:Curi_c28900 or mpz:Marpi_0688.
- 2 S-Adenosyl-L-methionine + Cobalt-precorrin 6B ⇌ Cobalt-precorrin 8 + 2 S-Adenosyl-homocysteine + CO2 + H+ in the cytosol. precorrin-6Y C5,15-methyltransferase (decarboxylating) (EC 2.1.1.132), encoded by mja:MJ_0391.
- 2-Dehydro-D-galactonate + NADP ⇌ 2,5-diketo-D-gluconate + NADPH + H+ in the cytosol. 2-dehydro-L-idonate:NADP+ 5-oxidoreductase (EC 1.1.1.274), encoded by bhy:BHWA1_00281 or fcr:HYN56_16575 or erm:EYR00_02935 or ain:Acin_1054 or lor:AYI71_08450.
- Purine + Ribose 1-phosphate → Nebularine + Phosphate in the cytosol. Purine-Nucleoside:Phosphate Ribosyltransferase (EC 2.4.2.1), encoded by erm:EYR00_12345.
- 1,3-Bisphospho-D-glycerate + H2O → 3-Phosphoglycerate + Phosphate + H+ in the cytosol. Acylphosphatase (EC 3.6.1.7), encoded by apr:Apre_0986.
- Lipoamide + H+ + 3-Methyl-2-oxobutanoate → S-(2-Methylpropionyl)-dihydrolipoamide + CO2 in the cytosol. 3-Methyl-2-Oxobutanoate:Lipoamide Oxidoreductase(Decarboxylating And Acceptor-2-Methylpropanoylating) (EC 1.2.4.4), encoded by vbs:EGM51_15505.
- 2-Oxo-3-methylvalerate + H+ + Lipoamide ⇌ S-(2-Methylbutanoyl)-dihydrolipoamide + CO2 in the cytosol. 2-oxoisovalerate dehydrogenase, putative / 3-methyl-2-oxobutanoate dehydrogenase, putative / branched-chain alpha-keto acid dehydrogenase E1 alpha subunit, putative (EC 1.2.4.4), encoded by vbs:EGM51_15505.
- ATP + D-Fructose ⇌ ADP + H+ + D-fructose-6-phosphate in the cytosol. Fructokinase (EC 2.7.1.1, 2.7.1.4), encoded by erm:EYR00_03995.
- Cyanoglycoside + H2O ⇌ Cyanohydrin + D-Glucose in the cytosol. Cyanoglycoside glucohydrolase (EC 3.2.1.21), encoded by erm:EYR00_12375 or noa:BKM31_32915.
- D-Glucose + Galactose → LACT + H2O in the cytosol. B-Galactosidase (EC 3.2.1.108, 3.2.1.23), encoded by cchv:BTM20_11375 or kpnk:BN49_2708 or bhan:CGC63_00050.
- 2-Hydroxyethyl-ThPP + Pyruvate ⇌ TPP + (2S)-2-hydroxy-2-methyl-3-oxobutanoate in the cytosol. (S)-2-Acetolactate pyruvate-lyase (carboxylating) (EC 2.2.1.6), encoded by erm:EYR00_14235 or eyy:EGYY_16550 or erm:EYR00_14205.
- 2-Oxobutyrate + 2-Hydroxyethyl-ThPP ⇌ TPP + 2-Aceto-2-hydroxybutanoate in the cytosol. (S)-2-Aceto-2-hydroxybutanoate pyruvate-lyase (carboxylating) (EC 2.2.1.6), encoded by erm:EYR00_14235 or eyy:EGYY_16550 or erm:EYR00_14205.
- Pyruvate + 2-Hydroxyethyl-ThPP ⇌ TPP + ALCTT in the cytosol. 2-Acetolactate pyruvate-lyase (carboxylating) (EC 2.2.1.6), encoded by erm:EYR00_14235 or eyy:EGYY_16550 or erm:EYR00_14205.
- Se-Adenosylselenohomocysteine + H2O ⇌ Selenohomocysteine + Adenosine in the cytosol. Se-Adenosylselenohomocysteine hydrolase (EC 3.3.1.1), encoded by stl:stu0293.
- H2O + Melibiose ⇌ Galactose + ALPHA-D-GLUCOSE in the cytosol. Melibiose Galactohydrolase (Glc-A), encoded by erm:EYR00_05160.
- ATP + N-Acetyl-beta-D-glucosamine ⇌ 2-acetamido-2-deoxy-1-O-phosphonato-alpha-D-glucopyranose + ADP + H+ in the cytosol. ATP:N-acetyl-D-glucosamine 1-phosphotransferase (EC 2.7.1.162), encoded by eah:FA04_17905 or mro:MROS_1678.
- ATP + Adenylylselenate ⇌ 3'-Phosphoadenylylselenate + ADP + H+ in the cytosol. ATP:adenylylsulfate 3'-phosphotransferase (EC 2.7.1.25), encoded by ipo:Ilyop_2848 or cpat:CLPA_c35200 or brk:CWS35_01960 or nde:NIDE0411 or siw:GH266_22315 or brq:CIT40_27720.
- (2Z,6Z,10Z,14Z,18Z,22Z,26Z,30Z,34E,38E)-3,7,11,15,19,23,27,31,35,39,43-undecamethyltetratetraconta-2,6,10,14,18,22,26,30,34,38,42-undecaen-1-yl phosphate + UDP-glucose ⇌ alpha-D-Glucopyranosyl-diphospho-ditrans,octacis-undecaprenol + UMP in the cytosol. UDP-glucose:ditrans,octacis-undecaprenyl-phosphate glucose phosphotransferase (EC 2.7.8.31), encoded by nha:Nham_3064 or psu:Psesu_2996.
- H+ + 5 PRPP + 3 Quinolinate → 13 CO + 6 PPi + 3 Nicotinate ribonucleotide in the cytosol. Nicotinate Nucleotide Pyrophosphate Phosphoribosyltransferase Carboxylating, encoded by cpas:Clopa_0299.
- Selenocystathionine + H2O ⇌ NH3 + 2-Oxobutyrate + Selenocysteine in the cytosol. Selenocystathionine Lysteine-lyase (deaminating) (EC 4.4.1.1), encoded by pya:PYCH_09080.
- dTDPglucose ⇌ dTDP-galactose in the cytosol. dTDPglucose 4-epimerase (EC 5.1.3.2), encoded by aarg:Aargi30884_24350 or cld:CLSPO_c27950 or erm:EYR00_12315.
- Starch ⇌ Dextrin in the cytosol. Alpha-Amylase, Amy3, Putative / 1,4-Alpha-D-Glucan Glucanohydrolase, Putative (EC 3.2.1.1), encoded by ebm:SG0102_20010.
- UDP-L-arabinofuranose ⇌ UDP-L-arabinose in the cytosol. Os03g0599800 protein (EC 5.4.99.30), encoded by era:ERE_08990.
- NAD + 4-(Phosphonooxy)-threonine → NADH + CO2 + 3-Amino-2-oxopropyl phosphate in the cytosol. 4-(phosphonooxy)threonine:NAD oxidoreductase (EC 1.1.1.262), encoded by rhj:HZY79_12550.
- H2O + Adenosine 3-5-bisphosphate → Phosphate + AMP in the cytosol. 3'(2'),5'-BISPHOSPHATE-NUCLEOTIDASE-RXN (EC 3.1.3.7), encoded by emi:Emin_0675 or erm:EYR00_07235 or dal:Dalk_2742.
- H2O + 2 NAD + L-Histidinol ⇌ 2 NADH + 3 H+ + L-Histidine in the cytosol. Histidinol dehydrogenase (EC 1.1.1.23), encoded by erm:EYR00_09050.
- Monocarboxylic acid amide + H2O ⇌ NH3 + Carboxylic acid in the cytosol. Monocarboxylic acid amide amidohydrolase (EC 3.5.1.4), encoded by lagg:B0E33_10030.
- (5-L-Glutamyl)-peptide + Se-Methylselenocysteine ⇌ 5-L-Glutamyl-Se-methylselenocysteine + Peptide in the cytosol. (5-L-Glutamyl)-Peptide:Se-Methylselenocysteine 5-Glutamyltransferase (EC 2.3.2.2), encoded by hpaz:K756_11830.
- Leukotriene C4 + H2O ⇌ LTD4 + 2-Aminoglutaric acid in the cytosol. gamma-glutamyltranspeptidase family protein (EC 2.3.2.2), encoded by hpaz:K756_11830.
- 2-Aminoglutaric acid + H+ + L-3-Cyanoalanine → gamma-Glutamyl-3-aminopropiononitrile + H2O + CO2 in the cytosol. Gamma Glutamyl Beta Aminopropiononitrile Amidohydrolase, encoded by hpaz:K756_11830.
- Dehydroferreirin + NADPH + 2 H+ ⇌ Ferreirin + NADP in the cytosol. ferreirin:NADP+ oxidoreductase (EC 1.3.1.45), encoded by sro:Sros_8736.
- Citrate ⇌ Isocitrate in the cytosol. Aconitate Hydratase, Glyoxysome (EC 4.2.1.3), encoded by erm:EYR00_01950.
- tRNA uridine + C15812 + ATP ⇌ tRNA containing s2U + C15811 + PPi + AMP in the cytosol. [enzyme]-S-sulfanylcysteine:tRNA-uridine sulfurtransferase(ATP-hydrolysing) (EC 2.8.1.4), encoded by erm:EYR00_06780.
- H2O + ATP + Selenomethionine ⇌ Se-Adenosylselenomethionine + Phosphate + PPi + H+ in the cytosol. Atp:L-Selenomethione S-Adenosyltransferase (EC 2.5.1.6), encoded by erm:EYR00_06580.
- 1,2-Diacyl-3-O-(alpha-D-glucopyranosyl)-sn-glycerol + UDP-glucose ⇌ Glcalpha1->2Glcalpha1->3acyl2Gro + UDP in the cytosol. Udp-Glucose:1,2-Diacyl-3-O-(Alpha-D-Glucopyranosyl)-Sn-Glycerol (1->2) Glucosyltransferase (EC 2.4.1.208), encoded by erm:EYR00_06420.
- L-Serine + Homocysteine ⇌ H2O + Cystathionine in the cytosol. L-Serine hydro-lyase (adding homocysteine) (EC 4.2.1.22), no gene assigned.
- N-Acetyl-beta-D-mannosaminyl-1,4-N-acetyl-D- glucosaminyldiphosphoundecaprenol + CDPglycerol → Teichoic acid + CMP in the cytosol. Teichoic acid biosynthesis, no gene assigned.
- 0.05 Teichoic acid + 1.5 generic peptidoglycan (mass) → Cell Wall polymer in the cytosol. Gram positive cell wall biosynthesis, no gene assigned.
- 3 Fumarate + ProtoporphyrinogenIX ⇌ Protoporphyrin + 3 Succinate in the cytosol. protoporphyrinogen oxidase (anaerobic) (EC 1.3.3.4), no gene assigned.
- ProtoporphyrinogenIX ⇌ 6 H+ + Protoporphyrin in the cytosol. protoporphyrinogen oxidase anaerobic, no gene assigned.
- 3 O2 + 6 H+ + ProtoporphyrinogenIX ⇌ 6 H2O + Protoporphyrin in the cytosol. Protoporphyrinogen oxidase (EC 1.3.3.4), no gene assigned.
- 0.5 CTP + 0.5 UTP + 2 ATP + 0.5 GTP + H2O → RNA transcription + 2 ADP + 2 Phosphate + PPi in the cytosol. RNA transcription, no gene assigned.
- 1,2-Diacyl-sn-glycerol ditetradecanoyl + ATP ⇌ 1,2-ditetradecanoyl-sn-glycerol 3-phosphate + ADP in the cytosol. diacylglycerol kinase (n-C14:0) (EC 2.7.1.107), no gene assigned.
- CDP-1,2-ditetradecanoylglycerol + H2O ⇌ CMP + H+ + 1,2-ditetradecanoyl-sn-glycerol 3-phosphate in the cytosol. CDP-Diacylglycerol pyrophostatase (n-C14:0) (EC 3.6.1.26), no gene assigned.
- H2O + 1,2-ditetradecanoyl-sn-glycerol 3-phosphate ⇌ H+ + Myristic acid + 2-tetradecanoyl-sn-glycerol 3-phosphate in the cytosol. Phospholipase A1 (phosphatidate, n-C14:0) (periplasm) (EC 3.1.1.32), no gene assigned.
- 2-tetradecanoyl-sn-glycerol 3-phosphate + H2O ⇌ Myristic acid + 2 H+ + Glycerol-3-phosphate in the cytosol. Lysophospholipase L2 (2-acylglycerophosphotidate, n-C14:0) (EC 3.1.1.5), no gene assigned.
- 1-octadecanoyl-sn-glycerol 3-phosphate + H2O ⇌ H+ + Glycerol-3-phosphate + ocdca in the cytosol. Lysophospholipase L1 (2-acylglycerophosphotidate, n-C18:0) (periplasm) (EC 3.1.1.5), no gene assigned.
- CDP-1,2-dihexadecanoylglycerol + Glycerol-3-phosphate ⇌ CMP + Phosphatidylglycerophosphate dihexadecanoyl in the cytosol. Phosphatidylglycerol synthase (n-C16:0) (EC 2.7.8.5), no gene assigned.
- 0.005 Phosphatidylglycerophosphate ditetradecanoyl + 0.005 Phosphatidylglycerophosphate dihexadecanoyl + 0.005 Diglucosyl-1,2 dipalmitoylglycerol + 0.005 Monoglucosyl-1,2 dipalmitoylglycerol + 0.005 Phosphatidylglycerol dioctadecanoyl + 0.005 Diglucosyl-1,2 dimyristoylglycerol + 0.005 Monoglucosyl-1,2 dimyristoylglycerol → Lipid in the cytosol. Lipid composition, no gene assigned.
- H2O + 2-hexadecanoyl-sn-glycerol 3-phosphate ⇌ 2 H+ + Glycerol-3-phosphate + Palmitate in the cytosol. Lysophospholipase L2 (2-acylglycerophosphotidate, n-C16:0) (EC 3.1.1.5), no gene assigned.
- Glycerol-3-phosphate + CDP-1,2-ditetradecanoylglycerol ⇌ CMP + Phosphatidylglycerophosphate ditetradecanoyl in the cytosol. Phosphatidylglycerol synthase (n-C14:0) (EC 2.7.8.5), no gene assigned.
- Glycerol-3-phosphate + Myristoyl-ACP ⇌ ACP + 1-tetradecanoyl-sn-glycerol 3-phosphate in the cytosol. glycerol-3-phosphate acyltransferase (C14:0) (EC 2.3.1.15), no gene assigned.
- 1-tetradecanoyl-sn-glycerol 3-phosphate + H+ + Myristoyl-ACP ⇌ 1,2-ditetradecanoyl-sn-glycerol 3-phosphate + ACP in the cytosol. 1-tetradecanoyl-sn-glycerol 3-phosphate O-acyltransferase (n-C14:0) (EC 2.3.1.51), no gene assigned.
- 1,2-dihexadecanoyl-sn-glycerol 3-phosphate + H2O ⇌ 2-hexadecanoyl-sn-glycerol 3-phosphate + H+ + Palmitate in the cytosol. Phospholipase A1 (phosphatidate, n-C16:0) (periplasm) (EC 3.1.1.32), no gene assigned.
- ocdca + 8 H2O + ATP + 8 NAD + 9 CoA + 8 Ubiquinone-8 ⇌ 8 NADH + PPi + AMP + 9 Acetyl-CoA + 9 H+ + 8 Ubiquinol-8 in the cytosol. Fatty acid oxidation (octadecanoate:ubiquinone), no gene assigned.
- Carboxybiotin-carboxyl-carrier protein + Acetyl-CoA ⇌ Holo-[carboxylase] + Malonyl-CoA in the cytosol. Acetyl-Coa Carboxylase (Biotin-Dependent) (EC 6.4.1.2), encoded by erm:EYR00_02455 or erm:EYR00_02450.
- 14 NADPH + Acetyl-CoA + 20 H+ + 7 Malonyl-CoA → 6 H2O + 14 NADP + 8 CoA + 7 CO2 + Palmitate in the cytosol. B-Ketoacyl Synthetase (Palmitate, N-C16:0), no gene assigned.
- ATP + H2CO3 + Holo-[carboxylase] ⇌ ADP + Phosphate + H+ + Carboxybiotin-carboxyl-carrier protein in the cytosol. biotin carboxylase (EC 6.3.4.14), encoded by erm:EYR00_02445.
- L-2-Amino-4-(hydroxymethylphosphinyl)butanoate + Acetyl-CoA ⇌ N-Acetylphinothricin + CoA + H+ in the cytosol. acetyl-CoA:phosphinothricin N-acetyltransferase (EC 2.3.1.183), encoded by ag:CAA35093.
- 6 H2O + ATP + 6 NAD + 7 CoA + Myristic acid + 6 Ubiquinone-8 ⇌ 6 NADH + PPi + AMP + 7 Acetyl-CoA + 7 H+ + 6 Ubiquinol-8 in the cytosol. Fatty acid oxidation (tetradecanoate:ubiquinone), no gene assigned.
- 0.005 Ca2+ + 0.005 K+ + 0.005 BIOT + 0.005 PAN + 0.005 Pyridoxol + 0.005 Folate + 0.005 Nicotinamide + 0.005 ABEE + 0.005 Riboflavin + 0.005 Thiamin + 0.005 Co2+ + 0.005 Mn2+ + 0.005 Mg + 0.005 Na+ + 0.005 Fe2+ + 0.005 Cl- + 0.005 Acetyl-CoA + 0.0005 CoA + 0.0005 FAD + 0.005 NAD + 0.005 NADH + 0.005 NADP + 0.005 NADPH + 0.005 ATP + 0.005 ADP + 0.5 Phosphate + 0.005 PPi + 0.005 GTP + 0.005 GDP → Cofactor Pool in the cytosol. Cofactor Pool, no gene assigned.
- 1,2-Dihydroxy-1,2-dihydrophenylacetyl-CoA + 2 H2O + CoA ⇌ Acetyl-CoA + H+ + (3S)-3-Hydroxyadipyl-CoA + H2 in the cytosol. 1,2-Dihydroxy-1,2-dihydrophenylacetyl-CoA Hydratase/Isomerase/Ketothiolase complex, no gene assigned.
- 40 H2O + 40 ATP + N2 + 12 Reduced-ferredoxins ⇌ 40 ADP + 40 Phosphate + 2 NH3 + 26 H+ + 3 H2 + 12 Oxidized-ferredoxins in the cytosol. rxn41598_c (EC 1.18.6.2), no gene assigned.
- neryl cation ⇌ alpha-terpinyl cation + H2 in the cytosol. RXN-11281, no gene assigned.
- O2 + Phenylacetyl-CoA + H2 ⇌ 1,2-Dihydroxy-1,2-dihydrophenylacetyl-CoA in the cytosol. Phenylacetyl-CoA oxygenase/reductase, no gene assigned.
- Isopentenyldiphosphate + DMAPP + H2 ⇌ PPi + 4 H+ + neryl diphosphate in the cytosol. RXN-11289, no gene assigned.
- neryl diphosphate + 3 H+ ⇌ neryl cation + PPi in the cytosol. RXN-11280, no gene assigned.
- 32 H2O + 32 ATP + N2 + 8 ferredoxin (reduced) 2[4Fe-4S] ⇌ 32 ADP + 32 Phosphate + 2 NH3 + 22 H+ + H2 + 8 ferredoxin (oxidized) 2[4Fe-4S] in the cytosol. nitrogenase, no gene assigned.
- 2 ferredoxin (oxidized) 2[4Fe-4S] + CoA + Phenylpyruvate ⇌ 2 ferredoxin (reduced) 2[4Fe-4S] + CO2 + H+ + Phenylacetyl-CoA in the cytosol. indolepyruvate ferredoxin oxidoreductase (phenylpyvurate), no gene assigned.
- CoA + 2-Oxoglutarate + 2 ferredoxin (oxidized) 2[4Fe-4S] ⇌ CO2 + H+ + Succinyl-CoA + 2 ferredoxin (reduced) 2[4Fe-4S] in the cytosol. 2-oxoglutarate synthase (reversible), no gene assigned.
- alpha-terpinyl cation ⇌ H+ + (-)-beta-Phellandrene in the cytosol. RXN-11287, no gene assigned.
- H2O + 1,2-dioctadecanoyl-sn-glycerol 3-phosphate ⇌ 2 H+ + ocdca + 1-octadecanoyl-sn-glycerol 3-phosphate in the cytosol. Phospholipase A2 (phosphatidate, n-C18:0) (periplasm) (EC 3.1.1.4), no gene assigned.
- Undecaprenyl-diphospho-N-acetylmuramoyl-(N-acetylglucosamine)-L-alanyl-gamma-D-glutamyl-L-lysyl-D-alanyl-D-alanine + Undecaprenyl-diphospho-N-acetylmuramoyl--N-acetylglucosamine-L-ala-D-glu-meso-2-6-diaminopimeloyl-D-ala-D-ala + 4 ATP + H2O → generic peptidoglycan (mass) + Bactoprenyl diphosphate + 0.5 D-Alanine + 4 ADP + 4 Phosphate in the cytosol. Peptidoglycan synthesis, no gene assigned.
- NADP + H+ + Fenchyl alcohol ⇌ NADPH + (R)-(+)-Citronellal in the cytosol. alcohol dehydrogenase [NAD(P)+] (EC 1.1.1.71), no gene assigned.
- (R)-(+)-Citronellal + H2O + NAD ⇌ NADH + Decanoate in the cytosol. Aldehyde Dehydrogenase [Nad(P)+] (EC 1.2.1.5), no gene assigned.
- 1,2-Diacyl-sn-glycerol dihexadecanoyl + ATP ⇌ ADP + 1,2-dihexadecanoyl-sn-glycerol 3-phosphate in the cytosol. diacylglycerol kinase (n-C16:0) (EC 2.7.1.107), no gene assigned.
- CDP-1,2-dihexadecanoylglycerol + H2O ⇌ CMP + H+ + 1,2-dihexadecanoyl-sn-glycerol 3-phosphate in the cytosol. CDP-Diacylglycerol pyrophostatase (n-C16:0) (EC 3.6.1.26), no gene assigned.
- UDP-glucose + 1,2-Diacyl-sn-glycerol ditetradecanoyl ⇌ UDP + Monoglucosyl-1,2 dimyristoylglycerol in the cytosol. myristoyl-UDP-glucosyltransferase (monoglucosyl), no gene assigned.
- Monoglucosyl-1,2 dimyristoylglycerol + UDP-glucose ⇌ Diglucosyl-1,2 dimyristoylglycerol + UDP in the cytosol. myristoyl-UDP-glucosyltransferase (diglucosyl), no gene assigned.
- dATP + 0.5 dCTP + TTP + 0.5 dGTP + 4 ATP + H2O → DNA replication + 4 ADP + 4 Phosphate + PPi in the cytosol. DNA replication, no gene assigned.
- ABEE + O2 + 2 H+ + NADH-P-OR-NOP ⇌ H2O + CO2 + p-Aminophenol + NAD(P)+ in the cytosol. 4-Aminobenzoate Hydroxylase (EC 1.14.13.27), no gene assigned.
- 2 NO + 2 O2 + NADH-P-OR-NOP ⇌ 2 Nitrate + H+ + NAD(P)+ in the cytosol. Nitric Oxide,Nad(P)H:Oxygen Oxidoreductase (EC 1.14.12.17), no gene assigned.
- 3 Nitrite ⇌ H2O + H+ + Nitrate + 2 NO in the cytosol. Nitrite:Nitrite Oxidoreductase (EC 1.7.6.1), no gene assigned.
- UDP-glucose + 1,2-Diacyl-sn-glycerol dihexadecanoyl ⇌ UDP + Monoglucosyl-1,2 dipalmitoylglycerol in the cytosol. palmitoyl-UDP-glucosyltransferase (monoglucosyl), no gene assigned.
- UDP-glucose + Monoglucosyl-1,2 dipalmitoylglycerol ⇌ UDP + Diglucosyl-1,2 dipalmitoylglycerol in the cytosol. palmitoyl-UDP-glucosyltransferase (diglucosyl), no gene assigned.
- 3 H2O + NADP + H2S ⇌ NADPH + 5 H+ + Sulfite in the cytosol. Hydrogen Sulfide Nadp Oxidoreductase, no gene assigned.
- H2S2O3 + O-Acetyl-L-serine + trdrd ⇌ Acetate + H+ + Sulfite + L-Cysteine + trdox in the cytosol. O3-Acetyl-L-serine acetate-lyase (adding hydrogen sulfide) (EC 2.5.1.47, 2.5.1.49), encoded by pfla:Pflav_073950 or esu:EUS_26760 or bhu:bhn_I0862 or dmt:DESME_06730 or esr:ES1_26260 or blab:EYS05_08315.
- APS + trdrd ⇌ AMP + H+ + Sulfite + trdox in the cytosol. Amp,Sulfite:Thioredoxin-Disulfide Oxidoreductase(Adenosine-5'-Phosphosulfate-Forming) (EC 1.8.4.10), no gene assigned.
- 2'-Deoxyribonucleoside triphosphate + H2O + trdox ⇌ Ribonucleoside triphosphate + trdrd in the cytosol. 2'-Deoxyribonucleoside Triphosphate:Oxydized-Thioredoxin 2'-Oxidoreductase (EC 1.17.4.2), encoded by cfm:BJL90_04050.
- H2O [extracellular] + ATP [cytosol] + 2 K+ [extracellular] + 3 Na+ [extracellular] ⇌ ADP [cytosol] + Phosphate [cytosol] + H+ [cytosol] + 2 K+ [cytosol] + 3 Na+ [cytosol]. Sodium Pump (EC 3.6.3.9, 7.2.2.l), no gene assigned.
- 2 Phosphatidylglycerol dioctadecanoyl ⇌ cardiolipin tetraoctadecanoyl + Glycerol in the cytosol. cardiolipin synthase (periplasmic, n-C18:0), no gene assigned.
- cardiolipin tetraoctadecanoyl + H2O ⇌ 1,2-dioctadecanoyl-sn-glycerol 3-phosphate + Phosphatidylglycerol dioctadecanoyl in the cytosol. cardiolipin hydrolase (periplasm, n-C18:0), no gene assigned.